Pathway: EGFR tyrosine kinase inhibitor resistance - Cricetulus griseus (Chinese hamster)
KEGG pathway cge01521
Organism: Cricetulus griseus (Chinese hamster) (Eukaryotes > Animals > Mammals > Rodents)
Derived from the reference map by orthology, which does not show that the pathway is active here.
Class: Human Diseases > Drug resistance: antineoplastic

EGFR is a tyrosine kinase that participates in the regulation of cellular homeostasis. EGFR also serves as a stimulus for cancer growth. EGFR gene mutations and protein overexpression, both of which activate down- stream pathways, are associated with cancers, especially lung cancer. Several tyrosine kinase inhibitor (TKI) therapies against EGFR are currently administered and are initially effective in cancer patients who have EGFR mutations or aberrant activation of EGFR. However, the development of TKI resistance is common and results in the recurrence of tumors. Studies over the last decade have identified mechanisms that drive resistance to EGFR TKI treatment. Most outstanding mechanisms are: the secondary EGFR mutation (T790M), activation of alternative pathways (c-Met, HGF, AXL), aberrance of the downstream pathways (K-RAS mutations, loss of PTEN), impairment of the EGFR-TKIs-mediated apoptosis pathway (BCL2-like 11/BIM deletion polymorphism), histologic transformation, etc.

[Interactions and regulation (reference wiring, genes placed by orthology)]
- Egf activates Egfr, the complex of Erbb2 + Egfr and the complex of Egfr + Erbb3.
- The complex of Erbb2 + Egfr activates Jak1/Jak2, Src, Gab1, Plcg1/Plcg2 and Shc1 group (Shc1, Shc2, Shc3, Shc4).
- Src activates Stat3 by phosphorylation.
- Jak1/Jak2 activates Stat3 by phosphorylation.
- Stat3 binds Stat3.
- Gab1 activates Pik3ca group (Pik3ca, Pik3cb, Pik3cd, Pik3r1, Pik3r2, 100774067 [PIK3R1_2_3]).
- Pik3ca group activates Phosphatidylinositol-3,4,5-trisphosphate.
- Phosphatidylinositol-3,4,5-trisphosphate activates Akt3/Akt2/Akt1.
- Akt3/Akt2/Akt1 activates Mtor by phosphorylation.
- Akt3/Akt2/Akt1 inhibits Bad, Gsk3b and Foxo3 by phosphorylation.
- Foxo3 induces expression of Bcl2l11.
- Mtor activates Rps6kb1/Rps6kb2 by phosphorylation.
- Mtor inhibits Eif4ebp1 by phosphorylation.
- Rps6kb1/Rps6kb2 activates Rps6 group (Rps6, 100767070 [RP-S6e], 103159011 [RP-S6e], 113837022 [RP-S6e], 113837892 [RP-S6e], 113838911 [RP-S6e]).
- Eif4ebp1 inhibits Eif4e2/Eif4e1b/Eif4e.
- Shc1 group activates Grb2.
- Grb2 activates Sos1/Sos2.
- Sos1/Sos2 activates Hras group (Hras, Kras, Nras, 100771078 [KRAS], 113837633 [KRAS], 113837935 [KRAS], 113837956 [KRAS], 113837960 [KRAS], 113838098 [KRAS], 113838146 [KRAS], 113838228 [KRAS], 113838326 [KRAS], 113838417 [KRAS], 113838488 [KRAS], 113838583 [KRAS], 113838653 [KRAS], 113838676 [KRAS], 113838679 [KRAS], 113838692 [KRAS], 113838722 [KRAS], 113838746 [KRAS], 113838796 [KRAS], 113838818 [KRAS], 113838871 [KRAS], 113838872 [KRAS], 113838876 [KRAS], 113838892 [KRAS], 113838898 [KRAS], 113838914 [KRAS], 113838921 [KRAS], 113838942 [KRAS], 113838943 [KRAS], 113839007 [KRAS], 113839011 [KRAS], 113839127 [KRAS], 118239746 [KRAS], 118239767 [KRAS], 118239768 [KRAS], 118239770 [KRAS], 118239801 [KRAS], 118239825 [KRAS]).
- Hras group activates Braf/Raf1/Araf.
- Braf/Raf1/Araf activates Map2k1 group (Map2k1, Map2k2, 103158537 [MAP2K1], 113835540 [MAP2K1]) by phosphorylation.
- Map2k1 group activates Mapk3/Mapk1 by phosphorylation.
- Mapk3/Mapk1 inhibits Bcl2l11 by phosphorylation.
- Bcl2l11 activates Bax.
- Bcl2l11 inhibits Bcl2l1 and Bcl2.
- Bcl2l1 inhibits Bax.
- Bcl2 inhibits Bax.
- Plcg1/Plcg2 activates Diacylglycerol.
- Diacylglycerol activates Prkca/Prkcb/Prkcg.
- Prkca/Prkcb/Prkcg indirectly activates Braf/Raf1/Araf.
- Egfr activates Jak1/Jak2, Src, Gab1, Plcg1/Plcg2 and Shc1 group.
- The complex of Egfr + Erbb3 activates Jak1/Jak2, Src, Gab1, Plcg1/Plcg2 and Shc1 group.
- Tgfa activates Egfr, the complex of Erbb2 + Egfr and the complex of Egfr + Erbb3.
- Gefitinib (JP19/USAN/INN) inhibits Egfr (this link is lost in the disease state).
- Erlotinib (INN) inhibits Egfr (this link is lost in the disease state).
- Nrg1/Nrg2 activates the complex of Egfr + Erbb3 and the complex of Erbb3 + Erbb2.
- The complex of Erbb3 + Erbb2 activates Jak1/Jak2, Src, Gab1, Plcg1/Plcg2 and Shc1 group.
- Pten inhibits Phosphatidylinositol-3,4,5-trisphosphate (this link is lost in the disease state).
- Hgf activates the complex of Met + Erbb3 and Met.
- Met activates Erbb3 by phosphorylation.
- Met activates Jak1/Jak2, Src, Gab1, Plcg1/Plcg2 and Shc1 group.
- The complex of Met + Erbb3 activates Jak1/Jak2, Src, Gab1, Plcg1/Plcg2 and Shc1 group.
- Igf1 activates Igf1r.
- Igf1r activates Jak1/Jak2, Src, Gab1, Plcg1/Plcg2 and Shc1 group.
- Vegfa activates Kdr.
- Kdr activates Jak1/Jak2, Src, Gab1, Plcg1/Plcg2 and Shc1 group.
- Pdgfa group (Pdgfa, Pdgfb, Pdgfd, Pdgfc) activates Pdgfra/Pdgfrb.
- Pdgfra/Pdgfrb activates Jak1/Jak2, Src, Gab1, Plcg1/Plcg2 and Shc1 group.
- 100770202 [NF1] inhibits Hras group (this link is lost in the disease state).
- Fgf2 activates Fgfr2/Fgfr3.
- Fgfr2/Fgfr3 activates Jak1/Jak2, Src, Gab1, Plcg1/Plcg2 and Shc1 group.
- Gas6 activates Axl.
- Axl activates Jak1/Jak2, Src, Gab1, Plcg1/Plcg2 and Shc1 group.
- Il6 activates Il6r.
- Il6r activates Jak1/Jak2, Src, Gab1, Plcg1/Plcg2 and Shc1 group.

[Genes]
- Pik3ca (100689251): phosphatidylinositol 4,5-bisphosphate 3-kinase catalytic subunit alpha isoform isoform X1 [K00922; EC 2.7.1.153]
- Pik3cb (100689252): phosphatidylinositol 4,5-bisphosphate 3-kinase catalytic subunit beta isoform isoform X2 [K00922; EC 2.7.1.153]
- Pik3cd (100769225): phosphatidylinositol 4,5-bisphosphate 3-kinase catalytic subunit delta isoform isoform X2 [K00922; EC 2.7.1.153]
- Pten (100764294): phosphatidylinositol 3,4,5-trisphosphate 3-phosphatase and dual-specificity protein phosphatase PTEN isoform X3 [K01110; EC 3.1.3.16, 3.1.3.48, 3.1.3.67]
- Plcg1 (100769697): 1-phosphatidylinositol 4,5-bisphosphate phosphodiesterase gamma-1 isoform X2 [K01116; EC 3.1.4.11]
- Bad (100760426): bcl2-associated agonist of cell death isoform X2 [K02158]
- Bax (100689032): apoptosis regulator BAX [K02159]
- Bcl2 (100774873): apoptosis regulator Bcl-2 isoform X3 [K02161]
- Pik3r1 (100750761): phosphatidylinositol 3-kinase regulatory subunit alpha isoform X1 [K02649]
- Pik3r2 (100771181): phosphatidylinositol 3-kinase regulatory subunit beta isoform X2 [K02649]
- 100774067: phosphatidylinositol 3-kinase regulatory subunit gamma isoform X1 [K02649]
- Prkca (100766006): protein kinase C alpha type isoform X2 [K02677; EC 2.7.11.13]
- Hras (100773737): GTPase HRas isoform X2 [K02833]
- Rps6 (100753707): 40S ribosomal protein S6 isoform X2 [K02991]
- 100767070: 40S ribosomal protein S6 isoform X2 [K02991]
- 103159011: Unknown 40S ribosomal protein S6-like isoform X2 [K02991]
- 113837022: 40S ribosomal protein S6-like [K02991]
- 113837892: Unknown 40S ribosomal protein S6-like [K02991]
- 113838911: Unknown 40S ribosomal protein S6-like [K02991]
- Gsk3b (100760865): glycogen synthase kinase-3 beta isoform X7 [K03083; EC 2.7.11.26]
- Sos1 (100757521): son of sevenless homolog 1 isoform X2 [K03099]
- Sos2 (100769325): son of sevenless homolog 2 isoform X3 [K03099]
- Eif4e2 (100764716): eukaryotic translation initiation factor 4E type 2 isoform X2 [K03259]
- Eif4e1b (100766778): eukaryotic translation initiation factor 4E type 1B [K03259]
- Eif4e (100773768): eukaryotic translation initiation factor 4E isoform X3 [K03259]
- Egf (100763146): pro-epidermal growth factor isoform X2 [K04357]
- Pdgfa (100771503): platelet-derived growth factor subunit A isoform X2 [K04359]
- Egfr (100774580): epidermal growth factor receptor isoform X1 [K04361; EC 2.7.10.1]
- Pdgfra (100760258): platelet-derived growth factor receptor alpha precursor [K04363; EC 2.7.10.1]
- Grb2 (100769627): growth factor receptor-bound protein 2 isoform X1 [K04364]
- Braf (100771486): LOW QUALITY PROTEIN: serine/threonine-protein kinase B-raf isoform X6 [K04365; EC 2.7.11.1]
- Raf1 (100769018): RAF proto-oncogene serine/threonine-protein kinase [K04366; EC 2.7.11.1]
- Map2k1 (100689403): dual specificity mitogen-activated protein kinase kinase 1 [K04368; EC 2.7.12.2]
- 103158537: Unknown dual specificity mitogen-activated protein kinase kinase 1-like isoform X2 [K04368; EC 2.7.12.2]
- 113835540: dual specificity mitogen-activated protein kinase kinase 1-like isoform X1 [K04368; EC 2.7.12.2]
- Map2k2 (100774204): dual specificity mitogen-activated protein kinase kinase 2 isoform X2 [K04369; EC 2.7.12.2]
- Mapk3 (100753149): mitogen-activated protein kinase 3 isoform X2 [K04371; EC 2.7.11.24]
- Mapk1 (100759514): mitogen-activated protein kinase 1 isoform X2 [K04371; EC 2.7.11.24]
- Jak2 (100769337): tyrosine-protein kinase JAK2 [K04447; EC 2.7.10.2]
- Akt3 (100752454): RAC-gamma serine/threonine-protein kinase [K04456; EC 2.7.11.1]
- Akt2 (100768351): RAC-beta serine/threonine-protein kinase isoform X2 [K04456; EC 2.7.11.1]
- Akt1 (100769460): RAC-alpha serine/threonine-protein kinase isoform X2 [K04456; EC 2.7.11.1]
- Bcl2l1 (100689371): bcl-2-like protein 1 [K04570]
- Rps6kb1 (100757513): ribosomal protein S6 kinase beta-1 isoform X1 [K04688; EC 2.7.11.1]
- Rps6kb2 (100760227): ribosomal protein S6 kinase beta-2 [K04688; EC 2.7.11.1]
- Stat3 (100755865): signal transducer and activator of transcription 3 isoform X9 [K04692]
- Il6r (100750971): interleukin-6 receptor subunit alpha isoform X3 [K05055]
- Erbb2 (100759983): receptor tyrosine-protein kinase erbB-2 isoform X1 [K05083; EC 2.7.10.1]
- Erbb3 (100767681): receptor tyrosine-protein kinase erbB-3 isoform X2 [K05084; EC 2.7.10.1]
- Igf1r (100768531): insulin-like growth factor 1 receptor isoform X2 [K05087; EC 2.7.10.1]
- Pdgfrb (100764374): platelet-derived growth factor receptor beta isoform X2 [K05089; EC 2.7.10.1]
- Fgfr2 (100763455): fibroblast growth factor receptor 2 isoform X4 [K05093; EC 2.7.10.1]
- Fgfr3 (100764560): fibroblast growth factor receptor 3 isoform X1 [K05094; EC 2.7.10.1]
- Kdr (100756294): vascular endothelial growth factor receptor 2 isoform X2 [K05098; EC 2.7.10.1]
- Met (100751933): hepatocyte growth factor receptor isoform X1 [K05099; EC 2.7.10.1]
- Axl (100772486): tyrosine-protein kinase receptor UFO isoform X2 [K05115; EC 2.7.10.1]
- Il6 (100689186): interleukin-6 [K05405]
- Vegfa (100755957): LOW QUALITY PROTEIN: vascular endothelial growth factor A isoform X2 [K05448]
- Pdgfd (100756952): platelet-derived growth factor D isoform X2 [K05450]
- Pdgfc (100765334): platelet-derived growth factor C [K05450]
- Nrg1 (100757907): pro-neuregulin-1, membrane-bound isoform isoform X9 [K05455]
- Nrg2 (100759245): LOW QUALITY PROTEIN: pro-neuregulin-2, membrane-bound isoform isoform X2 [K05456]
- Igf1 (100751642): insulin-like growth factor I isoform X1 [K05459]
- Hgf (100764472): hepatocyte growth factor isoform X1 [K05460]
- Gas6 (100751777): growth arrest-specific protein 6 isoform X2 [K05464]
- Src (100757188): proto-oncogene tyrosine-protein kinase Src isoform X2 [K05704; EC 2.7.10.2]
- Plcg2 (100752475): 1-phosphatidylinositol 4,5-bisphosphate phosphodiesterase gamma-2 [K05859; EC 3.1.4.11]
- Shc1 (100758936): SHC-transforming protein 1 isoform X1 [K06279]
- Mtor (100755421): serine/threonine-protein kinase mTOR [K07203; EC 2.7.11.1]
- Eif4ebp1 (100769654): eukaryotic translation initiation factor 4E-binding protein 1 [K07205]
- Kras (100763178): GTPase KRas isoform X4 [K07827]
- 100771078: Unknown GTPase KRas-like isoform X2 [K07827]
- 113837633: Unknown GTPase KRas-like isoform X1 [K07827]
- 113837935: Unknown GTPase KRas-like isoform X2 [K07827]
- 113837956: Unknown GTPase KRas-like [K07827]
- 113837960: Unknown GTPase KRas-like [K07827]
- 113838098: Unknown GTPase KRas-like [K07827]
- 113838146: Unknown GTPase KRas-like isoform X1 [K07827]
- 113838228: Unknown GTPase KRas-like isoform X1 [K07827]
- 113838326: Unknown GTPase KRas-like [K07827]
- 113838417: Unknown GTPase KRas-like isoform X1 [K07827]
- 113838488: Unknown GTPase KRas-like [K07827]
- 113838583: Unknown GTPase KRas-like isoform X1 [K07827]
- 113838653: Unknown GTPase KRas-like isoform X2 [K07827]
- 113838676: Unknown GTPase KRas-like [K07827]
- 113838679: Unknown GTPase KRas-like isoform X1 [K07827]
- 113838692: Unknown GTPase KRas-like [K07827]
- 113838722: Unknown GTPase KRas-like isoform X1 [K07827]
- 113838746: Unknown GTPase KRas-like [K07827]
- 113838796: Unknown GTPase KRas-like isoform X1 [K07827]
- 113838818: Unknown GTPase KRas-like [K07827]
- 113838871: Unknown GTPase KRas-like [K07827]
- 113838872: Unknown GTPase KRas-like [K07827]
- 113838876: Unknown GTPase KRas-like [K07827]
- 113838892: Unknown GTPase KRas-like [K07827]
- 113838898: Unknown GTPase KRas-like [K07827]
- 113838914: Unknown GTPase KRas-like [K07827]
- 113838921: Unknown GTPase KRas-like [K07827]
- 113838942: Unknown GTPase KRas-like isoform X1 [K07827]
- 113838943: Unknown GTPase KRas-like isoform X1 [K07827]
- 113839007: Unknown GTPase HRas-like isoform X1 [K07827]
- 113839011: Unknown GTPase KRas-like [K07827]
- 113839127: Unknown GTPase KRas-like [K07827]
- 118239746: Unknown GTPase KRas-like isoform X1 [K07827]
- 118239767: Unknown GTPase KRas-like isoform X1 [K07827]
- 118239768: Unknown GTPase KRas-like [K07827]
- 118239770: Unknown GTPase KRas-like [K07827]
- 118239801: Unknown GTPase KRas-like [K07827]
- 118239825: Unknown GTPase KRas-like isoform X1 [K07827]
- Nras (100757614): GTPase NRas [K07828]
- 100770202: neurofibromin isoform X2 [K08052]
- Tgfa (100754730): LOW QUALITY PROTEIN: protransforming growth factor alpha isoform X2 [K08774]
- Araf (100751432): serine/threonine-protein kinase A-Raf isoform X5 [K08845; EC 2.7.11.1]
- Foxo3 (100770315): forkhead box protein O3 [K09408]
- Gab1 (100753832): GRB2-associated-binding protein 1 isoform X2 [K09593]
- Jak1 (100754824): tyrosine-protein kinase JAK1 isoform X1 [K11217; EC 2.7.10.2]
- Bcl2l11 (100771754): bcl-2-like protein 11 isoform X2 [K16341]
- Pdgfb (100774990): platelet-derived growth factor subunit B isoform X2 [K17386]
- Shc2 (100761269): LOW QUALITY PROTEIN: SHC-transforming protein 2 [K17447]
- Shc3 (100760879): SHC-transforming protein 3 isoform X2 [K17448]
- Shc4 (100763505): SHC-transforming protein 4 isoform X2 [K17449]
- Fgf2 (100757429): fibroblast growth factor 2 isoform X2 [K18497]
- Prkcb (100760922): protein kinase C beta type isoform X2 [K19662; EC 2.7.11.13]
- Prkcg (100762950): protein kinase C gamma type isoform X2 [K19663; EC 2.7.11.13]

[Related pathways]
- MAPK signaling pathway; ErbB signaling pathway; mTOR signaling pathway; PI3K-Akt signaling pathway; Apoptosis; JAK-STAT signaling pathway; Pancreatic cancer; Glioma; Non-small cell lung cancer

[References]
- Huang L and Fu L. Mechanisms of resistance to EGFR tyrosine kinase inhibitors. Acta Pharm Sin B 5:390-401 (2015) doi:10.1016/j.apsb.2015.07.001
- Hrustanovic G et al. Mechanisms of resistance to EGFR targeted therapies. Cancer Biol Ther 14:304-14 (2013) doi:10.4161/cbt.23627
- Lin Y et al. EGFR-TKI resistance in NSCLC patients: mechanisms and strategies. Am J Cancer Res 4:411-35 (2014)
- Nguyen KS et al. Acquired resistance to epidermal growth factor receptor tyrosine kinase inhibitors in non-small-cell lung cancers dependent on the epidermal growth factor receptor pathway. Clin Lung Cancer 10:281-9 (2009) doi:10.3816/CLC.2009.n.039
- Engelman JA and Janne PA. Mechanisms of acquired resistance to epidermal growth factor receptor tyrosine kinase inhibitors in non-small cell lung cancer. Clin Cancer Res 14:2895-9 (2008) doi:10.1158/1078-0432.CCR-07-2248
- Ohashi K et al. Epidermal growth factor receptor tyrosine kinase inhibitor-resistant disease. J Clin Oncol 31:1070-80 (2013) doi:10.1200/JCO.2012.43.3912
- Carrera S et al. Epidermal growth factor receptor tyrosine-kinase inhibitor treatment resistance in non-small cell lung cancer: biological basis and therapeutic strategies. Clin Transl Oncol 16:339-50 (2014) doi:10.1007/s12094-013-1143-9
- Lin L and Bivona TG. Mechanisms of Resistance to Epidermal Growth Factor Receptor Inhibitors and Novel Therapeutic Strategies to Overcome Resistance in NSCLC Patients. Chemother Res Pract 2012:817297 (2012) doi:10.1155/2012/817297
- Song X. Targeting PI3K/AKT/mTOR pathway and mutant EGFR to overcome resistance to tyrosine kinase inhibitors in mutant EGFR-mediated lung cancer Onco Reviews 1:13-19 (2013) doi:10.14259/or.v1i1.81
- Chong CR and Janne PA. The quest to overcome resistance to EGFR-targeted therapies in cancer. Nat Med 19:1389-400 (2013) doi:10.1038/nm.3388
- Wheeler DL et al. Understanding resistance to EGFR inhibitors-impact on future treatment strategies. Nat Rev Clin Oncol 7:493-507 (2010) doi:10.1038/nrclinonc.2010.97
- Gonzalez de Castro D et al. Personalized cancer medicine: molecular diagnostics, predictive biomarkers, and drug resistance. Clin Pharmacol Ther 93:252-9 (2013) doi:10.1038/clpt.2012.237
- Pao W and Chmielecki J. Rational, biologically based treatment of EGFR-mutant non-small-cell lung cancer. Nat Rev Cancer 10:760-74 (2010) doi:10.1038/nrc2947
- Takezawa K et al. HER2 amplification: a potential mechanism of acquired resistance to EGFR inhibition in EGFR-mutant lung cancers that lack the second-site EGFRT790M mutation. Cancer Discov 2:922-33 (2012) doi:10.1158/2159-8290.CD-12-0108
- Zhou BB et al. Targeting ADAM-mediated ligand cleavage to inhibit HER3 and EGFR pathways in non-small cell lung cancer. Cancer Cell 10:39-50 (2006) doi:10.1016/j.ccr.2006.05.024
- Logue JS and Morrison DK. Complexity in the signaling network: insights from the use of targeted inhibitors in cancer therapy. Genes Dev 26:641-50 (2012) doi:10.1101/gad.186965.112
- Costa C et al. The impact of EGFR T790M mutations and BIM mRNA expression on outcome in patients with EGFR-mutant NSCLC treated with erlotinib or chemotherapy in the randomized phase III EURTAC trial. Clin Cancer Res 20:2001-10 (2014) doi:10.1158/1078-0432.CCR-13-2233
- Blakely CM and Bivona TG. Resiliency of lung cancers to EGFR inhibitor treatment unveiled, offering opportunities to divide and conquer EGFR inhibitor resistance. Cancer Discov 2:872-5 (2012) doi:10.1158/2159-8290.CD-12-0387
- Wu X et al. AXL kinase as a novel target for cancer therapy. Oncotarget 5:9546-63 (2014) doi:10.18632/oncotarget.2542
- Arteaga CL. HER3 and mutant EGFR meet MET. Nat Med 13:675-7 (2007) doi:10.1038/nm0607-675
